Oxidoreductases: acting on the CH-OH group of donors (EC 1.1) in the metabolic network rhea_THEYD of Thermodesulfovibrio yellowstonii (strain ATCC 51303 / DSM 11347 / YP87)

- shikimate dehydrogenase (NADP(+)): NADP(+) + shikimate <=> NADPH + H(+) + 3-dehydroshikimate [generic compartment 1]. Genes: aroE. EC 1.1.1.25
- ketol-acid reductoisomerase (NADP(+)): (2R,3R)-2,3-dihydroxy-3-methylpentanoate + NADP(+) <=> NADPH + H(+) + (S)-2-ethyl-2-hydroxy-3-oxobutanoate [generic compartment 1]. Genes: ilvC. EC 1.1.1.86
- 1-deoxy-D-xylulose-5-phosphate reductoisomerase: NADP(+) + 2-C-methyl-D-erythritol 4-phosphate <=> NADPH + H(+) + 1-deoxy-D-xylulose 5-phosphate [generic compartment 1]. Genes: THEYE_RS01125. EC 1.1.1.267
- ketol-acid reductoisomerase (NADP(+)): (2S)-2-acetolactate + NADPH + H(+) <=> NADP(+) + (2R)-2,3-dihydroxy-3-methylbutanoate [generic compartment 1]. Genes: ilvC. EC 1.1.1.86
